L-alanine degradation via dehydrogenase pathway in Pseudoclavibacter chungangensis

Class: Amino-acid degradation. Proteins placed by automatic annotation (unreviewed entries).

Sub-pathway: NH(3) and pyruvate from L-alanine
Step 1 of 1: alanine dehydrogenase (EC 1.4.1.1). Genes: ald (F8O01_01695, A0A7J5C0R2)
  L-alanine + NAD(+) + H2O = pyruvate + NH4(+) + NADH + H(+) [RHEA:18405]
